2608404.3 (emmamglass/ProbioticsAndWomensHealth): Riboflavin metabolism
Organism: Prevotella vespertina
10 reactions and 11 genes.
The model file names no subsystems; reactions are grouped by the subsystem or pathway that their identifiers have in BiGG, VMH, KEGG or MetaCyc, so a group may be only a fragment of its pathway.
Identifiers like plen:EIM92_08715 are KEGG genes, often of other species, which seem to stand in for this genome's matching genes.

- 5-Amino-6--5-phosphoribitylaminouracil + H2O → 4--1-D-Ribitylamino-5-aminouracil + Phosphate in the cytosol. 5-amino-6-(5-phosphoribitylamino)uracil phosphatase (EC 3.1.3.-, 3.1.3.104), encoded by plen:EIM92_08715 or bse:Bsel_1924 or hhu:AR456_00915.
- 4--1-D-Ribitylamino-5-aminouracil + 3-4-dihydroxy-2-butanone4-phosphate → 6-7-Dimethyl-8--1-D-ribityllumazine + 2 H2O + Phosphate + H+ in the cytosol. 5-amino-6-(D-ribitylamino)uracil butanedionetransferase (EC 2.5.1.78), encoded by pmz:HMPREF0659_A6928.
- H+ + 2 6-7-Dimethyl-8--1-D-ribityllumazine → Riboflavin + 4--1-D-Ribitylamino-5-aminouracil in the cytosol. 6,7-Dimethyl-8-(1-D-ribityl)lumazine:6,7-dimethyl-8-(1-D-ribityl) (EC 2.5.1.9), encoded by pmz:HMPREF0659_A6707.
- ATP + Riboflavin ⇌ ADP + FMN in the cytosol. ATP:riboflavin 5'-phosphotransferase (EC 2.7.1.26), encoded by pmz:HMPREF0659_A7207 or sbr:SY1_23010.
- FMN + H2O → Riboflavin + Phosphate + H+ in the cytosol. Fmn Hydrolase (EC 3.1.3.-, 3.1.3.102, 3.1.3.2), encoded by pfus:ADJ77_08240 or hhu:AR456_00915 or pje:CRM71_02110.
- ATP + FMN → PPi + FAD in the cytosol. ATP:FMN adenylyltransferase (EC 2.7.7.2), encoded by pmz:HMPREF0659_A7207 or sbr:SY1_23010.
- D-Ribulose5-phosphate → 3-4-dihydroxy-2-butanone4-phosphate + Formate + H+ in the cytosol. 3,4-Dihydroxy-2-butanone 4-phosphate synthase (EC 4.1.99.12), encoded by pfus:ADJ77_04315.
- 3 H2O + GTP → 2,5-Diamino-6-(5'-phosphoribosylamino)-4-pyrimidineone + PPi + Formate + 3 H+ in the cytosol. GTP 7,8-8,9-dihydrolase (diphosphate-forming) (EC 3.5.4.25), encoded by pfus:ADJ77_04315.
- H2O + H+ + 2,5-Diamino-6-(5'-phosphoribosylamino)-4-pyrimidineone → 5-Amino-6--5-phosphoribosylaminouracil + NH3 in the cytosol. 2,5-Diamino-6-hydroxy-4-(5-phosphoribosylamino)-pyrimidine 2-aminohydrolase (EC 3.5.4.26), encoded by pfus:ADJ77_07365.
- NADP + 5-Amino-6--5-phosphoribitylaminouracil ⇌ NADPH + H+ + 5-Amino-6--5-phosphoribosylaminouracil in the cytosol. 5-Amino-6-(5-Phosphoribitylamino)Uracil:Nadp+ 1'-Oxidoreductase (EC 1.1.1.193), encoded by pfus:ADJ77_07365.